# Biosynthesis of enediyne antibiotics - Crossiella sp. CA-258035
KEGG pathway cros01059
Organism: Crossiella sp. CA-258035 (Prokaryotes > Bacteria > Actinomycetota > Crossiella)
Genes are placed on KEGG's reference pathway by orthology. The organism may not use every step.
Class: Metabolism > Metabolism of terpenoids and polyketides

Enediyne natural products are potent antitumor antibiotics produced by a variety of Actinomycetes. Enediyne has a unique structure consisting of three building blocks: aromatic, sugar and enediyne core. The enediyne core contains two acetylenic groups conjugated to a double bond in a 9- or 10-membered ring, and it is synthesized by an iterative type I polyketide synthase and other tailoring proteins. The 10-membered enediyne such as calicheamicin also contains an allylic trisulfide group, which acts as a trigger for diradical formation. This diagram shows the biosynthesis of C-1027, maduropeptin, neocarzinostatin, kedarcidin and calicheamicin. Some aromatic moieties are synthesized via iterative type I polyketide synthases, and others are derived from chorismate and aromatic amino acids such as tyrosine and azatyrosine. Finally, the aromatic and sugar building blocks are attached to the enediyne core by acyltransferases, condensation enzymes and glucosyltransferases.

## Reactions
* 2,7-Dihydroxy-5-methyl-1-naphthoate => 2-Hydroxy-7-methoxy-5-methyl-1-naphthoate. S-Adenosyl-L-methionine + 2,7-Dihydroxy-5-methyl-1-naphthoate <=> S-Adenosyl-L-homocysteine + 2-Hydroxy-7-methoxy-5-methyl-1-naphthoate (R10963, EC 2.1.1.303). Catalysed by 2,7-dihydroxy-5-methyl-1-naphthoate 7-O-methyltransferase: N8J89_23865, N8J89_31400.
* 3-Hydroxy-6,7,8-trimethoxy-2-naphthoate <=> 3-Hydroxy-7,8-dimethoxy-6-isopropoxy-2-naphthoate (R11389). Catalysed by radical SAM C-methyltransferase: N8J89_18570, N8J89_19815, N8J89_20340.
* D-Mannose 1-phosphate <=> NDP-D-mannose (R11429). Catalysed by NDP-mannose synthase: N8J89_11205.
* NDP-D-mannose <=> NDP-4-oxo-6-deoxy-D-mannose (R11430). Catalysed by NDP-hexose 4,6-dehydratase: N8J89_11210.
* NDP-2-amino-4-oxo-2,6-dideoxy-D-galactose <=> NDP-2-amino-2,6-dideoxy-D-galactose (R11433). Catalysed by NDP-hexose 4-ketoreductase: N8J89_11200, N8J89_20270.

## Other genes on the map
* N8J89_17650: epoxide hydrolase [K21159]
* N8J89_19295: epoxide hydrolase [K21159]
* N8J89_21770: epoxide hydrolase [K21159]
* N8J89_24455: epoxide hydrolase [K21159]
